1588748.4 (emmamglass/ProbioticsAndWomensHealth): Chloroalkane and chloroalkene degradation
Organism: Megasphaera hutchinsoni
6 reactions and 8 genes.
The model file names no subsystems; reactions are grouped by the subsystem or pathway that their identifiers have in BiGG, VMH, KEGG or MetaCyc, so a group may be only a fragment of its pathway.
Gene identifiers with a prefix, such as sfu:Sfum_1016, appear to be sequence matches in KEGG and can belong to other species.

1. Reduced Ferredoxin:Acetylene Oxidoreductase (Atp-Hydrolysing), EC 1.18.6.1
   Ethyne + H2O + ATP + H+ + Reducedferredoxin <-> Ethylene + ADP + Phosphate + Oxidizedferredoxin  (cytosol)
   Genes: sfu:Sfum_1016 or mig:Metig_1419 or puf:UFO1_2825 or med:MELS_0454 or cdrk:B9W14_14025 or metf:CFE53_01645

2. rxn06890, EC 1.2.1.3
   cis-3-Chloroallyl aldehyde + H2O -> cis-3-Chloroacrylic acid + 3 H+  (cytosol)
   Genes: meg:DKB62_02315

3. Chloroacetaldehyde:NAD+ oxidoreductase, EC 1.2.1.-, 1.2.1.3
   2-Chloroethanal + H2O + NAD <-> Chloroacetic acid + NADH + 2 H+  (cytosol)
   Genes: meg:DKB62_02315

4. cis-1,3-Dichloropropene chlorohydrolase, EC 3.8.1.5
   cis-1,3-Dichloropropene + H2O <-> cis-3-Chloro-2-propene-1-ol + H+ + Cl-  (cytosol)
   Genes: dia:Dtpsy_1592

5. 1,2-Dichloroethane halidohydrolase, EC 3.8.1.5
   Dutch liquid + H2O <-> 2-Chloroethanol + H+ + Cl-  (cytosol)
   Genes: dia:Dtpsy_1592

6. trans-1,3-Dichloropropene chlorohydrolase, EC 3.8.1.5
   trans-1,3-Dichloropropene + H2O <-> trans-3-Chloro-2-propene-1-ol + H+ + Cl-  (cytosol)
   Genes: dia:Dtpsy_1592

Genes: sfu:Sfum_1016, mig:Metig_1419, puf:UFO1_2825, med:MELS_0454, cdrk:B9W14_14025, metf:CFE53_01645, meg:DKB62_02315, dia:Dtpsy_1592